Clusters of the STRING functional association network
Organism: Dictyostelium purpureum

RNA polymerase III complex: F0ZAC3_DICPU, F0ZBH6_DICPU, F0ZBZ4_DICPU, F0ZFA5_DICPU, F0ZJT3_DICPU, F0ZKS9_DICPU, F0ZP69_DICPU, F0ZR32_DICPU, F0ZS39_DICPU, F0ZS83_DICPU, F0ZUC7_DICPU
RNA polymerase III complex: F0ZFA5_DICPU, F0ZP69_DICPU, F0ZR32_DICPU, F0ZS83_DICPU, F0ZUC7_DICPU
RNA polymerase III complex: F0ZAC3_DICPU, F0ZBH6_DICPU, F0ZBZ4_DICPU, F0ZKS9_DICPU, F0ZS39_DICPU
RNA polymerase I complex: F0ZA80_DICPU, F0ZB01_DICPU, F0ZTF6_DICPU, F0ZVX5_DICPU, F0ZYH1_DICPU, F1A380_DICPU
Transcription elongation factor complex, and TP53 Regulates Transcription of DNA Repair Genes: F0Z8H3_DICPU, F0ZAM7_DICPU, F0ZB37_DICPU, F0ZFD3_DICPU, F0ZFG0_DICPU, F0ZGA5_DICPU, F0ZHW1_DICPU, F0ZIM6_DICPU, F0ZIQ2_DICPU, F0ZJM2_DICPU, F0ZKP4_DICPU, F0ZNG5_DICPU, F0ZNU6_DICPU, F0ZPA4_DICPU, F0ZRE4_DICPU, F0ZSA9_DICPU, F0ZW11_DICPU, F0ZXW1_DICPU, F0ZYC1_DICPU, F0ZYR6_DICPU, F0ZZ33_DICPU, F1A057_DICPU, F1A0C4_DICPU, F1A117_DICPU, F1A1V7_DICPU, F1A1V8_DICPU, F1A3F8_DICPU, F1A4L7_DICPU, F1A6C3_DICPU
Transcription elongation factor complex, and CTD phosphatase Fcp1: F0Z8H3_DICPU, F0ZAM7_DICPU, F0ZB37_DICPU, F0ZFD3_DICPU, F0ZFG0_DICPU, F0ZHW1_DICPU, F0ZIM6_DICPU, F0ZIQ2_DICPU, F0ZKP4_DICPU, F0ZNG5_DICPU, F0ZNU6_DICPU, F0ZPA4_DICPU, F0ZRE4_DICPU, F0ZSA9_DICPU, F0ZW11_DICPU, F0ZXW1_DICPU, F0ZYR6_DICPU, F0ZZ33_DICPU, F1A0C4_DICPU, F1A117_DICPU, F1A1V8_DICPU, F1A3F8_DICPU, F1A4L7_DICPU, F1A6C3_DICPU
Transcription elongation factor complex: F0Z8H3_DICPU, F0ZAM7_DICPU, F0ZB37_DICPU, F0ZHW1_DICPU, F0ZIM6_DICPU, F0ZIQ2_DICPU, F0ZNG5_DICPU, F0ZPA4_DICPU, F0ZRE4_DICPU, F0ZSA9_DICPU, F0ZW11_DICPU, F0ZXW1_DICPU, F0ZYR6_DICPU, F0ZZ33_DICPU, F1A0C4_DICPU, F1A117_DICPU, F1A3F8_DICPU, F1A4L7_DICPU
Transcription elongation factor complex: F0ZAM7_DICPU, F0ZHW1_DICPU, F0ZIQ2_DICPU, F0ZNG5_DICPU, F0ZPA4_DICPU, F0ZRE4_DICPU, F0ZSA9_DICPU, F0ZW11_DICPU, F0ZXW1_DICPU, F0ZZ33_DICPU, F1A117_DICPU
Cdc73/Paf1 complex, and FACT complex: F0ZAM7_DICPU, F0ZPA4_DICPU, F0ZSA9_DICPU, F0ZW11_DICPU, F0ZXW1_DICPU, F0ZZ33_DICPU
DSIF complex, and Nuclear cyclin-dependent protein kinase holoenzyme complex: F0Z8H3_DICPU, F0ZIM6_DICPU, F0ZYR6_DICPU, F1A0C4_DICPU, F1A3F8_DICPU, F1A4L7_DICPU
Mixed, incl. Integrator complex, and Tetratricopeptide repeat 2: F0Z6L1_DICPU, F0Z891_DICPU, F0Z8X4_DICPU, F0ZAU5_DICPU, F0ZBE5_DICPU, F0ZE43_DICPU, F0ZFA2_DICPU, F0ZFC6_DICPU, F0ZFK8_DICPU, F0ZHZ8_DICPU, F0ZIU3_DICPU, F0ZIW0_DICPU, F0ZJZ6_DICPU, F0ZLZ2_DICPU, F0ZMI4_DICPU, F0ZMI5_DICPU, F0ZP56_DICPU, F0ZQ47_DICPU, F0ZR70_DICPU, F0ZZE2_DICPU, F0ZZK8_DICPU, F0ZZR3_DICPU, F1A049_DICPU, F1A070_DICPU, F1A0X0_DICPU, F1A4E3_DICPU, F1A4U5_DICPU, F1A625_DICPU
Mixed, incl. Integrator complex, and Chromatin DNA binding: F0Z6L1_DICPU, F0Z891_DICPU, F0ZAU5_DICPU, F0ZE43_DICPU, F0ZFA2_DICPU, F0ZFC6_DICPU, F0ZFK8_DICPU, F0ZHZ8_DICPU, F0ZJZ6_DICPU, F0ZLZ2_DICPU, F0ZMI4_DICPU, F0ZMI5_DICPU, F0ZP56_DICPU, F0ZR70_DICPU, F0ZZE2_DICPU, F0ZZK8_DICPU, F0ZZR3_DICPU, F1A049_DICPU, F1A0X0_DICPU, F1A4E3_DICPU, F1A4U5_DICPU, F1A625_DICPU
Integrator complex, and RNA12 protein: F0Z891_DICPU, F0ZAU5_DICPU, F0ZFA2_DICPU, F0ZFK8_DICPU, F0ZHZ8_DICPU, F0ZLZ2_DICPU, F0ZP56_DICPU, F0ZR70_DICPU, F0ZZE2_DICPU, F0ZZK8_DICPU, F0ZZR3_DICPU, F1A0X0_DICPU, F1A4E3_DICPU, F1A4U5_DICPU, F1A625_DICPU
Integrator complex: F0Z891_DICPU, F0ZAU5_DICPU, F0ZFA2_DICPU, F0ZHZ8_DICPU, F0ZP56_DICPU, F0ZZE2_DICPU, F0ZZK8_DICPU, F1A4E3_DICPU, F1A4U5_DICPU, F1A625_DICPU
Beta-Casp domain, and Integrator complex subunit 3: F0ZFA2_DICPU, F0ZHZ8_DICPU, F0ZZK8_DICPU, F1A4U5_DICPU, F1A625_DICPU
Mostly uncharacterized, incl. E3 ubiquitin-protein ligase RNF213, and HPP family: F0Z630_DICPU, F0Z685_DICPU, F0Z6S3_DICPU, F0Z6V3_DICPU, F0Z7M3_DICPU, F0Z858_DICPU, F0Z9T4_DICPU, F0ZAC0_DICPU, F0ZCA4_DICPU, F0ZCT3_DICPU, F0ZCZ3_DICPU, F0ZEG5_DICPU, F0ZER2_DICPU, F0ZER4_DICPU, F0ZFI0_DICPU, F0ZFX6_DICPU, F0ZGY3_DICPU, F0ZIU7_DICPU, F0ZJX7_DICPU, F0ZKG5_DICPU, F0ZKH9_DICPU, F0ZL49_DICPU, F0ZL56_DICPU, F0ZLQ3_DICPU, F0ZME7_DICPU, F0ZNS6_DICPU, F0ZQ79_DICPU, F0ZQP3_DICPU, F0ZR11_DICPU, F0ZRT1_DICPU, F0ZS76_DICPU, F0ZSV5_DICPU, F0ZVF6_DICPU, F0ZVU7_DICPU, F0ZVW3_DICPU, F0ZWR2_DICPU, F0ZYH2_DICPU, F0ZZD0_DICPU, F1A0L8_DICPU, F1A0N0_DICPU, F1A126_DICPU, F1A1Z3_DICPU, F1A311_DICPU, F1A379_DICPU, F1A404_DICPU, F1A4A4_DICPU
Mostly uncharacterized, incl. E3 ubiquitin-protein ligase RNF213, and HPP family: F0Z630_DICPU, F0Z685_DICPU, F0Z6S3_DICPU, F0Z7M3_DICPU, F0Z9T4_DICPU, F0ZCA4_DICPU, F0ZCT3_DICPU, F0ZCZ3_DICPU, F0ZEG5_DICPU, F0ZER2_DICPU, F0ZER4_DICPU, F0ZFI0_DICPU, F0ZFX6_DICPU, F0ZGY3_DICPU, F0ZIU7_DICPU, F0ZJX7_DICPU, F0ZKG5_DICPU, F0ZKH9_DICPU, F0ZL49_DICPU, F0ZL56_DICPU, F0ZME7_DICPU, F0ZQ79_DICPU, F0ZQP3_DICPU, F0ZR11_DICPU, F0ZRT1_DICPU, F0ZS76_DICPU, F0ZSV5_DICPU, F0ZVF6_DICPU, F0ZVU7_DICPU, F0ZVW3_DICPU, F0ZWR2_DICPU, F0ZZD0_DICPU, F1A0L8_DICPU, F1A0N0_DICPU, F1A1Z3_DICPU, F1A379_DICPU, F1A404_DICPU, F1A4A4_DICPU
GPN-loop GTPase, and Methyltransferase Ppm1/Ppm2/Tcmp: F0ZHG9_DICPU, F0ZIV6_DICPU, F0ZK98_DICPU, F0ZSL5_DICPU, F0ZX84_DICPU
Mediator complex, and Cytochrome P450, E-class, group I: F0Z654_DICPU, F0Z6X5_DICPU, F0Z7W2_DICPU, F0Z7Y7_DICPU, F0Z807_DICPU, F0Z825_DICPU, F0Z8A9_DICPU, F0ZAR9_DICPU, F0ZBR9_DICPU, F0ZBS2_DICPU, F0ZBV8_DICPU, MED20, F0ZC86_DICPU, F0ZCG4_DICPU, F0ZCZ8_DICPU, MED18, F0ZDN9_DICPU, F0ZDX2_DICPU, F0ZFU9_DICPU, F0ZGA0_DICPU, F0ZGP8_DICPU, F0ZGU7_DICPU, F0ZH08_DICPU, F0ZH09_DICPU, F0ZH56_DICPU, F0ZHS5_DICPU, F0ZI87_DICPU, F0ZIB5_DICPU, MED10, F0ZJ32_DICPU, F0ZKA1_DICPU, F0ZKD0_DICPU, F0ZLF9_DICPU, F0ZLI6_DICPU, F0ZMI2_DICPU, F0ZN31_DICPU, F0ZNG6_DICPU, F0ZNJ7_DICPU, F0ZNN7_DICPU, MED6, F0ZQ20_DICPU, F0ZS02_DICPU, F0ZS03_DICPU, F0ZT26_DICPU, F0ZUH5_DICPU, F0ZUK9_DICPU, F0ZUS7_DICPU, F0ZUY2_DICPU, F0ZVS1_DICPU, F0ZWF2_DICPU, F0ZWS0_DICPU, F0ZX23_DICPU, F0ZXQ5_DICPU, F1A063_DICPU, F1A2B8_DICPU, MED4, F1A3Z3_DICPU, F1A4B2_DICPU, F1A5D6_DICPU
Mediator complex, and Cytochrome P450, E-class, group I: F0Z654_DICPU, F0Z6X5_DICPU, F0Z7W2_DICPU, F0Z807_DICPU, F0Z825_DICPU, F0Z8A9_DICPU, F0ZAR9_DICPU, F0ZBR9_DICPU, F0ZBS2_DICPU, F0ZBV8_DICPU, MED20, F0ZC86_DICPU, F0ZCG4_DICPU, MED18, F0ZDN9_DICPU, F0ZDX2_DICPU, F0ZFU9_DICPU, F0ZGA0_DICPU, F0ZGP8_DICPU, F0ZGU7_DICPU, F0ZH08_DICPU, F0ZH09_DICPU, F0ZH56_DICPU, F0ZHS5_DICPU, F0ZI87_DICPU, F0ZIB5_DICPU, MED10, F0ZJ32_DICPU, F0ZKA1_DICPU, F0ZLF9_DICPU, F0ZLI6_DICPU, F0ZMI2_DICPU, F0ZN31_DICPU, F0ZNG6_DICPU, F0ZNJ7_DICPU, F0ZNN7_DICPU, MED6, F0ZS02_DICPU, F0ZS03_DICPU, F0ZT26_DICPU, F0ZUH5_DICPU, F0ZUK9_DICPU, F0ZUS7_DICPU, F0ZUY2_DICPU, F0ZWF2_DICPU, F0ZWS0_DICPU, F0ZXQ5_DICPU, F1A063_DICPU, F1A2B8_DICPU, MED4, F1A3Z3_DICPU, F1A4B2_DICPU, F1A5D6_DICPU
Mixed, incl. Mediator complex, and Integrase zinc-binding domain: F0Z654_DICPU, F0Z6X5_DICPU, F0Z7W2_DICPU, F0Z807_DICPU, F0Z825_DICPU, F0Z8A9_DICPU, F0ZAR9_DICPU, F0ZBS2_DICPU, F0ZBV8_DICPU, MED20, F0ZCG4_DICPU, MED18, F0ZDX2_DICPU, F0ZGA0_DICPU, F0ZGP8_DICPU, F0ZGU7_DICPU, F0ZH08_DICPU, F0ZH09_DICPU, F0ZI87_DICPU, F0ZIB5_DICPU, MED10, F0ZJ32_DICPU, F0ZLF9_DICPU, F0ZLI6_DICPU, F0ZMI2_DICPU, F0ZNG6_DICPU, F0ZNJ7_DICPU, MED6, F0ZUH5_DICPU, F0ZUS7_DICPU, F0ZUY2_DICPU, F0ZWF2_DICPU, F0ZWS0_DICPU, F0ZXQ5_DICPU, F1A063_DICPU, F1A2B8_DICPU, MED4, F1A4B2_DICPU, F1A5D6_DICPU
Mostly uncharacterized, incl. HPP family, and F-BAR domain: F0Z630_DICPU, F0Z7M3_DICPU, F0ZCA4_DICPU, F0ZCT3_DICPU, F0ZEG5_DICPU, F0ZER2_DICPU, F0ZER4_DICPU, F0ZFI0_DICPU, F0ZFX6_DICPU, F0ZGY3_DICPU, F0ZIU7_DICPU, F0ZJX7_DICPU, F0ZKG5_DICPU, F0ZKH9_DICPU, F0ZL49_DICPU, F0ZL56_DICPU, F0ZQ79_DICPU, F0ZQP3_DICPU, F0ZR11_DICPU, F0ZRT1_DICPU, F0ZSV5_DICPU, F0ZVF6_DICPU, F0ZVU7_DICPU, F0ZWR2_DICPU, F0ZZD0_DICPU, F1A0L8_DICPU, F1A1Z3_DICPU, F1A379_DICPU, F1A404_DICPU, F1A4A4_DICPU
Mixed, incl. Mediator complex, and Integrase zinc-binding domain: F0Z6X5_DICPU, F0Z7W2_DICPU, F0Z807_DICPU, F0Z825_DICPU, F0Z8A9_DICPU, F0ZAR9_DICPU, F0ZBS2_DICPU, F0ZCG4_DICPU, MED18, F0ZDX2_DICPU, F0ZGA0_DICPU, F0ZGU7_DICPU, F0ZH08_DICPU, F0ZH09_DICPU, F0ZI87_DICPU, F0ZIB5_DICPU, MED10, F0ZJ32_DICPU, F0ZLI6_DICPU, F0ZMI2_DICPU, F0ZNG6_DICPU, F0ZNJ7_DICPU, MED6, F0ZUH5_DICPU, F0ZUS7_DICPU, F0ZUY2_DICPU, F0ZWF2_DICPU, F0ZWS0_DICPU, F1A063_DICPU, F1A2B8_DICPU, F1A5D6_DICPU
Mixed, incl. Mediator complex, and Protein localization to microtubule: F0Z6X5_DICPU, F0Z807_DICPU, F0Z825_DICPU, F0Z8A9_DICPU, F0ZAR9_DICPU, F0ZBS2_DICPU, F0ZCG4_DICPU, MED18, F0ZDX2_DICPU, F0ZGA0_DICPU, F0ZGU7_DICPU, F0ZH09_DICPU, F0ZIB5_DICPU, MED10, F0ZJ32_DICPU, F0ZLI6_DICPU, F0ZMI2_DICPU, F0ZNG6_DICPU, F0ZNJ7_DICPU, MED6, F0ZUH5_DICPU, F0ZUY2_DICPU, F0ZWF2_DICPU, F1A063_DICPU, F1A2B8_DICPU, F1A5D6_DICPU
Mediator complex, and Protein localization to microtubule: F0Z6X5_DICPU, F0Z825_DICPU, F0ZAR9_DICPU, F0ZCG4_DICPU, MED18, F0ZDX2_DICPU, F0ZGA0_DICPU, F0ZGU7_DICPU, F0ZIB5_DICPU, MED10, F0ZJ32_DICPU, F0ZLI6_DICPU, F0ZMI2_DICPU, F0ZNG6_DICPU, F0ZNJ7_DICPU, MED6, F0ZUY2_DICPU, F0ZWF2_DICPU, F1A063_DICPU, F1A2B8_DICPU, F1A5D6_DICPU
Mediator complex, and Membrane associated eicosanoid/glutathione metabolism-like domain superfamily: F0Z6X5_DICPU, F0ZAR9_DICPU, F0ZCG4_DICPU, MED18, F0ZDX2_DICPU, F0ZGA0_DICPU, F0ZIB5_DICPU, MED10, F0ZLI6_DICPU, F0ZMI2_DICPU, F0ZNJ7_DICPU, MED6, F0ZWF2_DICPU, F1A063_DICPU, F1A2B8_DICPU, F1A5D6_DICPU
Mediator complex: F0ZAR9_DICPU, MED18, F0ZDX2_DICPU, F0ZGA0_DICPU, MED10, F0ZLI6_DICPU, F0ZMI2_DICPU, MED6, F1A063_DICPU, F1A2B8_DICPU, F1A5D6_DICPU
Mostly uncharacterized, incl. HPP family, and F-BAR domain: F0Z630_DICPU, F0Z7M3_DICPU, F0ZCA4_DICPU, F0ZCT3_DICPU, F0ZEG5_DICPU, F0ZER2_DICPU, F0ZER4_DICPU, F0ZFI0_DICPU, F0ZFX6_DICPU, F0ZIU7_DICPU, F0ZKH9_DICPU, F0ZL56_DICPU, F0ZQ79_DICPU, F0ZQP3_DICPU, F0ZR11_DICPU, F0ZRT1_DICPU, F0ZSV5_DICPU, F0ZVF6_DICPU, F0ZVU7_DICPU, F0ZWR2_DICPU, F1A0L8_DICPU, F1A1Z3_DICPU, F1A404_DICPU, F1A4A4_DICPU
Core mediator complex: MED18, F0ZDX2_DICPU, F0ZGA0_DICPU, F0ZMI2_DICPU, MED6, F1A5D6_DICPU
Mostly uncharacterized, incl. HPP family, and Pre-replicative complex: F0Z7M3_DICPU, F0ZCA4_DICPU, F0ZEG5_DICPU, F0ZER2_DICPU, F0ZFI0_DICPU, F0ZIU7_DICPU, F0ZKH9_DICPU, F0ZL56_DICPU, F0ZQP3_DICPU, F0ZR11_DICPU, F0ZSV5_DICPU, F0ZVF6_DICPU, F0ZVU7_DICPU, F1A0L8_DICPU, F1A1Z3_DICPU, F1A404_DICPU
Mediator complex: F0Z654_DICPU, F0ZBV8_DICPU, MED20, F0ZGP8_DICPU, F0ZLF9_DICPU, F0ZXQ5_DICPU, F1A4B2_DICPU
Cytochrome P450, E-class, group I: F0ZBR9_DICPU, F0ZC86_DICPU, F0ZDN9_DICPU, F0ZFU9_DICPU, F0ZH56_DICPU, F0ZHS5_DICPU, F0ZN31_DICPU, F0ZNN7_DICPU, F0ZS03_DICPU, F0ZT26_DICPU, F0ZUK9_DICPU, F1A3Z3_DICPU
Fatty acids, and Cytochrome P450, E-class, group I: F0ZBR9_DICPU, F0ZC86_DICPU, F0ZHS5_DICPU, F0ZN31_DICPU, F0ZNN7_DICPU, F0ZT26_DICPU, F0ZUK9_DICPU
Mixed, incl. HPP family, and Pre-replicative complex: F0ZCA4_DICPU, F0ZEG5_DICPU, F0ZIU7_DICPU, F0ZKH9_DICPU, F0ZL56_DICPU, F0ZQP3_DICPU, F0ZR11_DICPU, F0ZVU7_DICPU, F1A0L8_DICPU, F1A404_DICPU
Cytochrome P450, E-class, group I: F0ZDN9_DICPU, F0ZFU9_DICPU, F0ZH56_DICPU, F0ZS03_DICPU, F1A3Z3_DICPU
Mixed, incl. Pre-replicative complex, and Polyribonucleotide 5-hydroxyl-kinase Clp1/Grc3: F0ZEG5_DICPU, F0ZIU7_DICPU, F0ZKH9_DICPU, F0ZVU7_DICPU, F1A0L8_DICPU
Mixed, incl. Molting cycle, and Histone kinase activity: F0ZE34_DICPU, F0ZL72_DICPU, F0ZMB4_DICPU, F0ZMQ0_DICPU, F0ZS20_DICPU, F0ZSR1_DICPU, F0ZU84_DICPU, F0ZY13_DICPU, F0ZY82_DICPU, F0ZYB5_DICPU
Mixed, incl. Histone kinase activity, and Interleukin-6 signaling: F0ZL72_DICPU, F0ZSR1_DICPU, F0ZU84_DICPU, F0ZY13_DICPU, F0ZY82_DICPU
G-protein beta WD-40 repeat, and BRCT domain: F0ZAL4_DICPU, F0ZAR3_DICPU, F0ZBA8_DICPU, F0ZCH4_DICPU, F0ZCJ3_DICPU, F0ZCT7_DICPU, F0ZE71_DICPU, F0ZEE7_DICPU, F0ZEN3_DICPU, F0ZF62_DICPU, F0ZJ37_DICPU, F0ZLB6_DICPU, F0ZMH4_DICPU, F0ZPV9_DICPU, F0ZQI3_DICPU, F0ZSH9_DICPU, F0ZUB1_DICPU, F0ZUF7_DICPU, F0ZVY8_DICPU, F0ZW97_DICPU, F0ZX86_DICPU, F0ZXG1_DICPU, F0ZXK9_DICPU, F0ZYP4_DICPU, F0ZYQ1_DICPU, F0ZZ44_DICPU, F0ZZL5_DICPU, F1A033_DICPU, F1A0J0_DICPU, F1A156_DICPU, F1A184_DICPU, F1A1R7_DICPU, F1A3B0_DICPU, F1A3Y0_DICPU, F1A471_DICPU, F1A4Z2_DICPU, F1A6B7_DICPU
SMN complex, and G-protein beta WD-40 repeat: F0ZAR3_DICPU, F0ZBA8_DICPU, F0ZCJ3_DICPU, F0ZCT7_DICPU, F0ZE71_DICPU, F0ZEE7_DICPU, F0ZEN3_DICPU, F0ZJ37_DICPU, F0ZPV9_DICPU, F0ZQI3_DICPU, F0ZSH9_DICPU, F0ZUB1_DICPU, F0ZUF7_DICPU, F0ZX86_DICPU, F0ZXK9_DICPU, F0ZYQ1_DICPU, F1A0J0_DICPU, F1A184_DICPU, F1A1R7_DICPU, F1A3B0_DICPU, F1A3Y0_DICPU, F1A471_DICPU, F1A4Z2_DICPU, F1A6B7_DICPU
